Glycolysis in Candidatus Peribacteria bacterium

Genome GCA_023038255.1 (Other_Bacteria); 9 of 18 orthologous groups present.

- Pgi, Glucose-6-phosphate isomerase (COG0166; EC 5.3.1.9): K8942_04645 (UPA22311.1, 427 aa)
- RbsK, 6-phosphofructokinase, ribokinase family (COG0524; EC 2.7.1.11): K8942_04680 (UPA22316.1, 327 aa)
- FbaB, Fructose bisphosphate aldolase, class IA (COG1830; EC 4.1.2.13): K8942_00780 (UPA22732.1, 355 aa)
- TpiA, Triosephosphate isomerase (COG0149; EC 5.3.1.1): K8942_01245 (UPA22822.1, 239 aa)
- GapA, Glyceraldehyde-3-phosphate dehydrogenase (COG0057; EC 1.2.1.12): K8942_03120 (UPA22033.1, 335 aa), K8942_03250 (UPA22057.1, 340 aa)
- Pgk, 3-phosphoglycerate kinase (COG0126; EC 2.7.2.3): K8942_03370 (UPA22080.1, 395 aa)
- GpmA, Phosphoglycerate mutase, BPG-dependent (COG0588; EC 5.4.2.11): K8942_05305 (UPA22437.1, 222 aa)
- Eno, Enolase (COG0148; EC 4.2.1.11): K8942_03800 (UPA22159.1, 421 aa)
- PykF, Pyruvate kinase (COG0469; EC 2.7.1.40): K8942_03470 (UPA22098.1, 469 aa)
Not found in this genome: Glk (COG0837), Hxk (COG5026), OxdD (COG2140), PfkA (COG0205), Pfk2 (COG4809), Fba (COG0191), Fba1 (COG3588), GpmI (COG0696), ApgM (COG3635)
